Nitrate reduction (denitrification) in Ruegeria pomeroyi DSS-3

Class: Nitrogen metabolism. Proteins placed by automatic annotation (unreviewed entries).

Sub-pathway: dinitrogen from nitrate
Step 4 of 4: nitrous-oxide reductase (EC 1.7.2.4). Genes: nosZ (SPOA0050, Q5LLH7)
  N2 + 2 Fe(III)-[cytochrome c] + H2O = nitrous oxide + 2 Fe(II)-[cytochrome c] + 2 H(+) [RHEA:43108]
